A KEGG organism pathway
Organism: Mammaliicoccus lentus (Prokaryotes > Bacteria > Bacilli > Mammaliicoccus)
Genes are placed on KEGG's reference pathway by orthology. The organism may not use every step.

Reaction sequence 1:
1. Carbamoyl phosphate + L-Ornithine => L-Citrulline. Carbamoyl phosphate + L-Ornithine <=> Orthophosphate + L-Citrulline (R01398, EC 2.1.3.3). Catalysed by ornithine carbamoyltransferase: argF (H3V22_06930).
2. L-Citrulline + L-Aspartate => N-(L-Arginino)succinate. ATP + L-Citrulline + L-Aspartate <=> AMP + Diphosphate + N-(L-Arginino)succinate (R01954, EC 6.3.4.5). Catalysed by argininosuccinate synthase: H3V22_13120.
3. N-(L-Arginino)succinate => L-Arginine + Fumarate. N-(L-Arginino)succinate <=> Fumarate + L-Arginine (R01086, EC 4.3.2.1). Catalysed by argininosuccinate lyase: argH (H3V22_13115).

Reaction sequence 2 (genes listed for only part of it):
1. Ammonia => L-Glutamine. ATP + L-Glutamate + Ammonia <=> ADP + Orthophosphate + L-Glutamine (R00253, EC 6.3.1.2). Catalysed by glutamine synthetase: glnA (H3V22_01260), H3V22_08765.
2. L-Glutamine => Carbamoyl phosphate. 2 ATP + L-Glutamine + HCO3- + H2O <=> 2 ADP + Orthophosphate + L-Glutamate + Carbamoyl phosphate (R00575, EC 6.3.5.5). Catalysed by carbamoyl-phosphate synthase large subunit: carB (H3V22_00380); carbamoyl-phosphate synthase small subunit: carA (H3V22_00375).
3. Carbamoyl phosphate => L-Citrulline. Reaction R01398 (argF), as in step 1 of reaction sequence 1.
4. L-Citrulline => N-(L-Arginino)succinate. Reaction R01954 (H3V22_13120), as in step 2 of reaction sequence 1.
5. N-(L-Arginino)succinate => L-Arginine. Reaction R01086 (argH), as in step 3 of reaction sequence 1.
6. L-Arginine => CO2 + Ammonia. Reaction R13308. No gene is listed for this step.

Reaction sequence 3 (genes listed for only part of it):
1. L-Glutamate => N-Acetyl-L-glutamate. Acetyl-CoA + L-Glutamate <=> CoA + N-Acetyl-L-glutamate (R00259, EC 2.3.1.1). Catalysed by glutamate N-acetyltransferase / amino-acid N-acetyltransferase: argJ (H3V22_04370).
2. N-Acetyl-L-glutamate => N-Acetyl-L-glutamate 5-phosphate. ATP + N-Acetyl-L-glutamate <=> ADP + N-Acetyl-L-glutamate 5-phosphate (R02649, EC 2.7.2.8). Catalysed by acetylglutamate kinase: argB (H3V22_04365).
3. N-Acetyl-L-glutamate 5-phosphate => N-Acetyl-L-glutamate 5-semialdehyde. N-Acetyl-L-glutamate 5-semialdehyde + Orthophosphate + NADP+ <=> N-Acetyl-L-glutamate 5-phosphate + NADPH + H+ (R03443, EC 1.2.1.38). Catalysed by N-acetyl-gamma-glutamyl-phosphate reductase: H3V22_04375.
4. N-Acetyl-L-glutamate 5-semialdehyde => N-Acetylornithine. Reaction R02283. No gene is listed for this step.
5. N-Acetylornithine <=> L-Ornithine. N-Acetylornithine + L-Glutamate <=> L-Ornithine + N-Acetyl-L-glutamate (R02282, EC 2.3.1.35). Catalysed by glutamate N-acetyltransferase / amino-acid N-acetyltransferase: argJ.

Further reactions:
- L-Arginine => L-Ornithine + Urea. L-Arginine + H2O <=> L-Ornithine + Urea (R00551, EC 3.5.3.1). Catalysed by arginase: rocF (H3V22_06805).
- L-Glutamate <=> Ammonia. L-Glutamate + NAD+ + H2O <=> 2-Oxoglutarate + Ammonia + NADH + H+ (R00243, EC 1.4.1.2). Catalysed by glutamate dehydrogenase: H3V22_08070, H3V22_13110.
- Ammonia <=> Carbamoyl phosphate. ATP + Ammonia + HCO3- <=> ADP + Carbamoyl phosphate + H2O (R00150, EC 2.7.2.2). Catalysed by carbamate kinase: arcC (H3V22_07225).
- L-Arginine <=> L-Citrulline. 2 L-Arginine + 3 Reduced flavodoxin + 4 Oxygen <=> 2 L-Citrulline + 2 Nitric oxide + 3 Oxidized flavodoxin + 4 H2O (R11711, EC 1.14.14.47). Catalysed by nitric-oxide synthase, bacterial: H3V22_04930.
- L-Glutamine => Ammonia. L-Glutamine + H2O <=> L-Glutamate + Ammonia (R00256, EC 3.5.1.2, 6.3.5.5). Catalysed by carbamoyl-phosphate synthase large subunit: carB; carbamoyl-phosphate synthase small subunit: carA; phosphoribosylformylglycinamidine synthase subunit PurQ / glutaminase: purQ (H3V22_13745).

Compounds on the reference map, across all species:
CO2; Ammonia; L-Glutamate; 2-Oxoglutarate; L-Aspartate; L-Arginine; L-Glutamine; L-Ornithine; Urea; Fumarate; Carbamoyl phosphate; HCO3-; L-Citrulline; N-Acetylornithine; N-Acetyl-L-glutamate; Urea-1-carboxylate; N-Acetyl-L-glutamate 5-semialdehyde; N-(L-Arginino)succinate; N-Acetyl-L-glutamate 5-phosphate; N-Acetyl-L-citrulline; LysW-L-glutamate; LysW-L-glutamyl 5-phosphate; LysW-L-glutamate 5-semialdehyde; LysW-L-ornithine

This pathway is Arginine biosynthesis - Mammaliicoccus lentus.
KEGG pathway mlen00220
Class: Metabolism > Amino acid metabolism

Modules complete in this genome:
- Arginine biosynthesis, ornithine => arginine (M00844)

Related pathways:
- Citrate cycle (TCA cycle); Pyrimidine metabolism; Alanine, aspartate and glutamate metabolism; Arginine and proline metabolism; D-Amino acid metabolism; Nitrogen metabolism
